Valine, leucine, and isoleucine metabolism in Serratia odorifera DSM 4582
Subsystem of AGORA2 Serratia odorifera DSM 4582, a genome-scale metabolic model of Serratia odorifera DSM 4582, version 2.01. It holds 28 reactions and 26 genes.

reaction | equation | compartment | EC | gene rule | PMID
23DHMPO: (R)-2,3-Dihydroxy-3-methylpentanoate:NADP+ oxidoreductase | (R)-2,3-Dihydroxy-3-methylpentanoate + Nicotinamide adenine dinucleotide phosphate ⇌ (R)-3-Hydroxy-3-methyl-2-oxopentanoate + proton + Nicotinamide adenine dinucleotide phosphate - reduced | cytosol | 1.1.1.86 | HMPREF0758_RS05340 | -
2AHBUTI: (S)-2-Aceto-2-hydroxybutanoate isomerase | (S)-2-Aceto-2-hydroxybutanoate ⇌ (R)-3-Hydroxy-3-methyl-2-oxopentanoate | cytosol | 1.1.1.86, 5.4.99.3 | HMPREF0758_RS05340 | -
ACOADH2: acyl-CoA dehydrogenase (Isobutiryl-CoA) | 2 isobutyryl-CoA(4-) + O2 → 2 2-Methylprop-2-enoyl-CoA + 2 Water | cytosol | 1.3.8.1 | HMPREF0758_RS14475 or HMPREF0758_RS01535 | -
DHAD1: dihydroxy-acid dehydratase (2,3-dihydroxy-3-methylbutanoate) | (R)-2,3-Dihydroxy-3-methylbutanoate → 3-methyl-2-oxobutanoate + Water | cytosol | 4.2.1.9 | HMPREF0758_RS05360 | -
3MOBS: 3-methyl-2-oxobutanoate synthase | 3-Carboxy-3-hydroxy-4-methylpentanoate + Coenzyme A + proton ⇌ 3-methyl-2-oxobutanoate + Acetyl-CoA + Water | cytosol | 2.3.3.13, 4.1.3.12 | HMPREF0758_RS02495 or HMPREF0758_RS19795 | -
VALTA: Valine Transaminase | 2-Oxoglutarate + L-valine ⇌ 3-methyl-2-oxobutanoate + L-glutamate | cytosol | 2.6.1.42, 2.6.1.6 | HMPREF0758_RS05365 | -
VPAMTr: Valine-pyruvate aminotransferase, reversible | Pyruvate + L-valine ⇌ 3-methyl-2-oxobutanoate + L-alanine | cytosol | 2.6.1.66 | HMPREF0758_RS06550 | -
ILETA: Isoleucine Transaminase | 2-Oxoglutarate + L-isoleucine ⇌ 3-methyl-2-oxopentanoate + L-glutamate | cytosol | 2.6.1.42 | HMPREF0758_RS05365 | -
OIVD3: 2-oxoisovalerate dehydrogenase (acylating; 3-methyl-2-oxopentanoate) | 3-methyl-2-oxopentanoate + Coenzyme A + Nicotinamide adenine dinucleotide → 2-methylbutanoyl-CoA(4-) + Carbon dioxide + Nicotinamide adenine dinucleotide - reduced | cytosol | 1.2.1.25 | - | -
ACOAD20: (S)-2-methylbutanoyl-CoA:oxygen 2,3-oxidoreductase | 2 2-methylbutanoyl-CoA(4-) + O2 → 2 2-methylcrotonoyl-CoA(4-) + 2 Water | cytosol | 1.3.8.1 | HMPREF0758_RS14475 or HMPREF0758_RS01535 | -
LEUTA: Leucine Transaminase | 2-Oxoglutarate + L-leucine ⇌ 4-methyl-2-oxopentanoate + L-glutamate | cytosol | 2.6.1.42, 2.6.1.6, 2.6.1.67 | HMPREF0758_RS05365 | -
OIVD1r: 2-oxoisovalerate dehydrogenase (acylating; 4-methyl-2-oxopentaoate) | 4-methyl-2-oxopentanoate + Coenzyme A + Nicotinamide adenine dinucleotide ⇌ Carbon dioxide + Isovaleryl-CoA + Nicotinamide adenine dinucleotide - reduced | cytosol | 1.2.1.25 | - | -
DHAD2: Dihydroxy-acid dehydratase (2,3-dihydroxy-3-methylpentanoate) | (R)-2,3-Dihydroxy-3-methylpentanoate → 3-methyl-2-oxopentanoate + Water | cytosol | 4.2.1.9 | HMPREF0758_RS05360 | -
HIBD: 3 hydroxyisobutyrate dehydrogenase | 3-hydroxy-2-methylpropanoate + Nicotinamide adenine dinucleotide → 2-methyl-3-oxopropanoate + proton + Nicotinamide adenine dinucleotide - reduced | cytosol | 1.1.1.31 | HMPREF0758_RS07770 or HMPREF0758_RS12880 | -
MMSAD1: methylmalonate-semialdehyde dehydrogenase | 2-methyl-3-oxopropanoate + Coenzyme A + Nicotinamide adenine dinucleotide → Carbon dioxide + Nicotinamide adenine dinucleotide - reduced + Propanoyl-CoA | cytosol | 1.2.1.27 | HMPREF0758_RS05115 | -
IPMDr: 3-isopropylmalate dehydrogenase (EC 1.1.1.85) | 3-Carboxy-2-hydroxy-4-methylpentanoate + Nicotinamide adenine dinucleotide ⇌ 3-Carboxy-4-methyl-2-oxopentanoate + proton + Nicotinamide adenine dinucleotide - reduced | cytosol | 1.1.1.85 | HMPREF0758_RS02500 | -
OMCDC: 2-Oxo-4-methyl-3-carboxypentanoate decarboxylation | 3-Carboxy-4-methyl-2-oxopentanoate + proton → 4-methyl-2-oxopentanoate + Carbon dioxide | cytosol | 1.1.1.85 | - | -
IPPMIa: 3-isopropylmalate dehydratase | 3-Carboxy-2-hydroxy-4-methylpentanoate ⇌ 2-Isopropylmaleate + Water | cytosol | 4.2.1.33 | HMPREF0758_RS02510 or HMPREF0758_RS02505 or (HMPREF0758_RS02505 and HMPREF0758_RS02510) | -
IPPMIb: 2-isopropylmalate hydratase | 2-Isopropylmaleate + Water ⇌ 3-Carboxy-3-hydroxy-4-methylpentanoate | cytosol | 4.2.1.33 | HMPREF0758_RS02510 or HMPREF0758_RS02505 or (HMPREF0758_RS02505 and HMPREF0758_RS02510) | -
KARA1: ketol-acid reductoisomerase (2,3-dihydroxy-3-methylbutanoate) | (R)-2,3-Dihydroxy-3-methylbutanoate + Nicotinamide adenine dinucleotide phosphate ⇌ (S)-2-Acetolactate + proton + Nicotinamide adenine dinucleotide phosphate - reduced | cytosol | 1.1.1.86 | HMPREF0758_RS05340 | -
ACLS_b: 2-Acetolactate pyruvate-lyase (carboxylating) | (S)-2-Acetolactate + Thiamine diphosphate ⇌ Hydroxy ethyl Thiamin diphosphate + Pyruvate | cytosol | 2.2.1.6 | ((HMPREF0758_RS02475 or HMPREF0758_RS05370 or HMPREF0758_RS02550) and (HMPREF0758_RS02545 or HMPREF0758_RS02480 or HMPREF0758_RS05375)) or HMPREF0758_RS12600 | -
ACHBPL: (S)-2-Aceto-2-hydroxybutanoate pyruvate-lyase (carboxylating) | 2-Oxobutanoate + Hydroxy ethyl Thiamin diphosphate ⇌ (S)-2-Aceto-2-hydroxybutanoate + Thiamine diphosphate | cytosol | 2.2.1.6 | (HMPREF0758_RS05370 or HMPREF0758_RS02550 or HMPREF0758_RS02475) and (HMPREF0758_RS02480 or HMPREF0758_RS05375 or HMPREF0758_RS02545) | -
ACLS_a: pyruvatethiamin diphosphate acetaldehydetransferase | proton + Pyruvate + Thiamine diphosphate → Carbon dioxide + Hydroxy ethyl Thiamin diphosphate | cytosol | 2.2.1.6 | (HMPREF0758_RS12730 or HMPREF0758_RS01285) or ((HMPREF0758_RS02545 or HMPREF0758_RS02480 or HMPREF0758_RS05375) and (HMPREF0758_RS05370 or HMPREF0758_RS02550 or HMPREF0758_RS02475)) or HMPREF0758_RS12600 or HMPREF0758_RS10105 | -
LPAMS: Lipoamide synthase | S-Acetyldihydrolipoamide + Thiamine diphosphate → Hydroxy ethyl Thiamin diphosphate + lipoamide | cytosol | 1.2.4.1 | HMPREF0758_RS10105 | -
ALACI: (S)-2-Acetolactate isomerase | (S)-2-Acetolactate ⇌ 2-Oxo-3-hydroxyisovalerate | cytosol | 5.4.99.3, 1.1.1.86 | HMPREF0758_RS05340 | -
KARA3: ketol-acid reductoisomerase (2,3-dihydroxy-3-methylbutanoate) | (R)-2,3-Dihydroxy-3-methylbutanoate + Nicotinamide adenine dinucleotide phosphate ⇌ 2-Oxo-3-hydroxyisovalerate + proton + Nicotinamide adenine dinucleotide phosphate - reduced | cytosol | 1.1.1.86 | HMPREF0758_RS05340 | -
MACCOAT: 2-Methylacetyl-CoA thiolase | 2-methylacetoacetyl-CoA(4-) + Coenzyme A → Acetyl-CoA + Propanoyl-CoA | cytosol | 2.3.1.16 | HMPREF0758_RS12875 or HMPREF0758_RS07765 | -
MMSAD3: methylmalonate-semialdehyde dehydrogenase (malonic semialdehyde) | Coenzyme A + 3-oxopropanoate + Nicotinamide adenine dinucleotide → Acetyl-CoA + Carbon dioxide + Nicotinamide adenine dinucleotide - reduced | cytosol | 1.2.1.27 | HMPREF0758_RS05115 | -

Genes: HMPREF0758_RS05340, HMPREF0758_RS02495, HMPREF0758_RS19795, HMPREF0758_RS05370, HMPREF0758_RS02550, HMPREF0758_RS02475, HMPREF0758_RS02480, HMPREF0758_RS05375, HMPREF0758_RS02545, HMPREF0758_RS12730, HMPREF0758_RS01285, HMPREF0758_RS12600, HMPREF0758_RS10105, HMPREF0758_RS14475, HMPREF0758_RS01535, HMPREF0758_RS05360, HMPREF0758_RS07770, HMPREF0758_RS12880, HMPREF0758_RS05365, HMPREF0758_RS02500, HMPREF0758_RS02510, HMPREF0758_RS02505, HMPREF0758_RS12875, HMPREF0758_RS07765, HMPREF0758_RS05115, HMPREF0758_RS06550